EMBL GEMs Herbaspirillum frisingense AA6: Cell Envelope Biosynthesis
Organism: Herbaspirillum frisingense AA6
114 reactions and 51 genes.
The model file names no subsystems; reactions are grouped by the subsystem or pathway that their identifiers have in BiGG, VMH, KEGG or MetaCyc, so a group may be only a fragment of its pathway.

1. 3-oxoacyl-[acyl-carrier-protein] reductase (n-C4:0), EC 1.1.1.100
   Acetoacetyl-ACP + H+ + Nicotinamide adenine dinucleotide phosphate - reduced ⇌ (3R)-3-Hydroxyacyl-[acyl-carrier protein] + Nicotinamide adenine dinucleotide phosphate  (cytosol)
   Genes: WP_079214461.1 or WP_079215347.1 or WP_079215490.1 or WP_079215994.1

2. 3-hydroxyacyl-[acyl-carrier-protein] dehydratase (n-C4:0), EC 4.2.1.58
   (3R)-3-Hydroxyacyl-[acyl-carrier protein] → But-2-enoyl-[acyl-carrier protein] + H2O  (cytosol)
   Genes: WP_079215120.1

3. Enoyl-[acyl-carrier-protein] reductase (NADH) (n-C4:0), EC 2.3.1.-
   But-2-enoyl-[acyl-carrier protein] + H+ + Nicotinamide adenine dinucleotide - reduced → Butyryl-ACP (n-C4:0ACP) + Nicotinamide adenine dinucleotide  (cytosol)
   Genes: WP_079218774.1 or WP_079219122.1

4. 3-oxoacyl-[acyl-carrier-protein] synthase (n-C6:0), EC 2.3.1.86
   Butyryl-ACP (n-C4:0ACP) + H+ + Malonyl-[acyl-carrier protein] → 3-Oxohexanoyl-[acyl-carrier protein] + Acyl carrier protein + CO2  (cytosol)
   Genes: WP_079215346.1

5. 3-oxoacyl-[acyl-carrier-protein] reductase (n-C6:0), EC 2.3.1.86
   3-Oxohexanoyl-[acyl-carrier protein] + H+ + Nicotinamide adenine dinucleotide phosphate - reduced ⇌ (R)-3-Hydroxyhexanoyl-[acyl-carrier protein] + Nicotinamide adenine dinucleotide phosphate  (cytosol)
   Genes: WP_079214461.1 or WP_079215347.1 or WP_079215490.1 or WP_079215994.1

6. 3-hydroxyacyl-[acyl-carrier-protein] dehydratase (n-C6:0), EC 4.2.1.59
   (R)-3-Hydroxyhexanoyl-[acyl-carrier protein] → H2O + Trans-Hex-2-enoyl-[acyl-carrier protein]  (cytosol)
   Genes: WP_079215120.1

7. Enoyl-[acyl-carrier-protein] reductase (NADH) (n-C6:0), EC 2.3.1.-
   H+ + Nicotinamide adenine dinucleotide - reduced + Trans-Hex-2-enoyl-[acyl-carrier protein] → Hexanoyl-ACP (n-C6:0ACP) + Nicotinamide adenine dinucleotide  (cytosol)
   Genes: WP_079218774.1 or WP_079219122.1

8. 3-oxoacyl-[acyl-carrier-protein] synthase (n-C8:0), EC 2.3.1.86
   H+ + Hexanoyl-ACP (n-C6:0ACP) + Malonyl-[acyl-carrier protein] → 3-Oxooctanoyl-[acyl-carrier protein] + Acyl carrier protein + CO2  (cytosol)
   Genes: WP_079215346.1

9. 3-oxoacyl-[acyl-carrier-protein] reductase (n-C8:0), EC 2.3.1.86
   3-Oxooctanoyl-[acyl-carrier protein] + H+ + Nicotinamide adenine dinucleotide phosphate - reduced ⇌ (R)-3-Hydroxyoctanoyl-[acyl-carrier protein] + Nicotinamide adenine dinucleotide phosphate  (cytosol)
   Genes: WP_079214461.1 or WP_079215347.1 or WP_079215490.1 or WP_079215994.1

10. 3-hydroxyacyl-[acyl-carrier-protein] dehydratase (n-C8:0), EC 4.2.1.59
   (R)-3-Hydroxyoctanoyl-[acyl-carrier protein] → H2O + Trans-Oct-2-enoyl-[acyl-carrier protein]  (cytosol)
   Genes: WP_079215120.1

11. Enoyl-[acyl-carrier-protein] reductase (NADH) (n-C8:0), EC 2.3.1.-
   H+ + Nicotinamide adenine dinucleotide - reduced + Trans-Oct-2-enoyl-[acyl-carrier protein] → Nicotinamide adenine dinucleotide + Octanoyl-ACP (n-C8:0ACP)  (cytosol)
   Genes: WP_079218774.1 or WP_079219122.1

12. 3-oxoacyl-[acyl-carrier-protein] synthase (n-C10:0), EC 2.3.1.86
   H+ + Malonyl-[acyl-carrier protein] + Octanoyl-ACP (n-C8:0ACP) → 3-Oxodecanoyl-[acyl-carrier protein] + Acyl carrier protein + CO2  (cytosol)
   Genes: WP_079215346.1

13. 3-oxoacyl-[acyl-carrier-protein] reductase (n-C10:0), EC 2.3.1.86
   3-Oxodecanoyl-[acyl-carrier protein] + H+ + Nicotinamide adenine dinucleotide phosphate - reduced ⇌ (R)-3-Hydroxydecanoyl-[acyl-carrier protein] + Nicotinamide adenine dinucleotide phosphate  (cytosol)
   Genes: WP_079214461.1 or WP_079215347.1 or WP_079215490.1 or WP_079215994.1

14. 3-hydroxyacyl-[acyl-carrier-protein] dehydratase (n-C10:0), EC 4.2.1.59
   (R)-3-Hydroxydecanoyl-[acyl-carrier protein] → H2O + Trans-Dec-2-enoyl-[acyl-carrier protein]  (cytosol)
   Genes: WP_079215120.1

15. Enoyl-[acyl-carrier-protein] reductase (NADH) (n-C10:0), EC 2.3.1.-
   H+ + Nicotinamide adenine dinucleotide - reduced + Trans-Dec-2-enoyl-[acyl-carrier protein] → Decanoyl-ACP (n-C10:0ACP) + Nicotinamide adenine dinucleotide  (cytosol)
   Genes: WP_079218774.1 or WP_079219122.1

16. 3-oxoacyl-[acyl-carrier-protein] synthase (n-C12:0), EC 2.3.1.86
   Decanoyl-ACP (n-C10:0ACP) + H+ + Malonyl-[acyl-carrier protein] → 3-Oxododecanoyl-[acyl-carrier protein] + Acyl carrier protein + CO2  (cytosol)
   Genes: WP_079215346.1

17. 3-oxoacyl-[acyl-carrier-protein] reductase (n-C12:0), EC 2.3.1.86
   3-Oxododecanoyl-[acyl-carrier protein] + H+ + Nicotinamide adenine dinucleotide phosphate - reduced ⇌ (R)-3-Hydroxydodecanoyl-[acyl-carrier protein] + Nicotinamide adenine dinucleotide phosphate  (cytosol)
   Genes: WP_079214461.1 or WP_079215347.1 or WP_079215490.1 or WP_079215994.1

18. 3-hydroxyacyl-[acyl-carrier-protein] dehydratase (n-C12:0), EC 4.2.1.59
   (R)-3-Hydroxydodecanoyl-[acyl-carrier protein] → H2O + Trans-Dodec-2-enoyl-[acyl-carrier protein]  (cytosol)
   Genes: WP_079215120.1

19. Enoyl-[acyl-carrier-protein] reductase (NADH) (n-C12:0), EC 2.3.1.-
   H+ + Nicotinamide adenine dinucleotide - reduced + Trans-Dodec-2-enoyl-[acyl-carrier protein] → Dodecanoyl-ACP (n-C12:0ACP) + Nicotinamide adenine dinucleotide  (cytosol)
   Genes: WP_079218774.1 or WP_079219122.1

20. 3-oxoacyl-[acyl-carrier-protein] synthase (n-C14:0), EC 2.3.1.86
   Dodecanoyl-ACP (n-C12:0ACP) + H+ + Malonyl-[acyl-carrier protein] → 3-Oxotetradecanoyl-[acyl-carrier protein] + Acyl carrier protein + CO2  (cytosol)
   Genes: WP_079215346.1

21. 3-oxoacyl-[acyl-carrier-protein] reductase (n-C14:0), EC 2.3.1.86
   3-Oxotetradecanoyl-[acyl-carrier protein] + H+ + Nicotinamide adenine dinucleotide phosphate - reduced ⇌ (R)-3-Hydroxytetradecanoyl-[acyl-carrier protein] + Nicotinamide adenine dinucleotide phosphate  (cytosol)
   Genes: WP_079214461.1 or WP_079215347.1 or WP_079215490.1 or WP_079215994.1

22. 3-hydroxyacyl-[acyl-carrier-protein] dehydratase (n-C14:0), EC 4.2.1.59
   (R)-3-Hydroxytetradecanoyl-[acyl-carrier protein] → H2O + Trans-Tetradec-2-enoyl-[acyl-carrier protein]  (cytosol)
   Genes: WP_079215120.1

23. Enoyl-[acyl-carrier-protein] reductase (NADH) (n-C14:0), EC 2.3.1.-
   H+ + Nicotinamide adenine dinucleotide - reduced + Trans-Tetradec-2-enoyl-[acyl-carrier protein] → Myristoyl-ACP (n-C14:0ACP) + Nicotinamide adenine dinucleotide  (cytosol)
   Genes: WP_079218774.1 or WP_079219122.1

24. 3-oxoacyl-[acyl-carrier-protein] synthase (n-C16:0), EC 2.3.1.86
   H+ + Malonyl-[acyl-carrier protein] + Myristoyl-ACP (n-C14:0ACP) → 3-Oxohexadecanoyl-[acyl-carrier protein] + Acyl carrier protein + CO2  (cytosol)
   Genes: WP_079215346.1

25. 3-oxoacyl-[acyl-carrier-protein] reductase (n-C16:0), EC 2.3.1.86
   3-Oxohexadecanoyl-[acyl-carrier protein] + H+ + Nicotinamide adenine dinucleotide phosphate - reduced ⇌ R-3-hydroxypalmitoyl-[acyl-carrier protein] + Nicotinamide adenine dinucleotide phosphate  (cytosol)
   Genes: WP_079214461.1 or WP_079215347.1 or WP_079215490.1 or WP_079215994.1

26. 3-hydroxyacyl-[acyl-carrier-protein] dehydratase (n-C16:0), EC 4.2.1.59
   R-3-hydroxypalmitoyl-[acyl-carrier protein] → H2O + Trans-Hexadec-2-enoyl-[acyl-carrier protein]  (cytosol)
   Genes: WP_079215120.1

27. Enoyl-[acyl-carrier-protein] reductase (NADH) (n-C16:0), EC 1.3.1.9
   H+ + Nicotinamide adenine dinucleotide - reduced + Trans-Hexadec-2-enoyl-[acyl-carrier protein] → Nicotinamide adenine dinucleotide + Palmitoyl-ACP (n-C16:0ACP)  (cytosol)
   Genes: WP_079218774.1 or WP_079219122.1

28. 3-oxoacyl-[acyl-carrier-protein] synthase (n-C18:0), EC 2.3.1.41
   H+ + Malonyl-[acyl-carrier protein] + Palmitoyl-ACP (n-C16:0ACP) → 3-Oxooctadecanoyl-[acyl-carrier protein] + Acyl carrier protein + CO2  (cytosol)
   Genes: WP_079215346.1

29. 3-oxoacyl-[acyl-carrier-protein] reductase (n-C18:0), EC 1.1.1.100
   3-Oxooctadecanoyl-[acyl-carrier protein] + H+ + Nicotinamide adenine dinucleotide phosphate - reduced ⇌ (R)-3-Hydroxyoctadecanoyl-[acyl-carrier protein] + Nicotinamide adenine dinucleotide phosphate  (cytosol)
   Genes: WP_079214461.1 or WP_079215347.1 or WP_079215490.1 or WP_079215994.1

30. 3-hydroxyacyl-[acyl-carrier-protein] dehydratase (n-C18:0), EC 4.2.1.61
   (R)-3-Hydroxyoctadecanoyl-[acyl-carrier protein] → H2O + Trans-octadec-2-enoyl-[acyl-carrier protein]  (cytosol)
   Genes: WP_079215120.1

31. Enoyl-[acyl-carrier-protein] reductase (NADH) (n-C18:0), EC 1.3.1.9
   H+ + Nicotinamide adenine dinucleotide - reduced + Trans-octadec-2-enoyl-[acyl-carrier protein] → Nicotinamide adenine dinucleotide + Octadecanoyl-ACP (n-C18:0ACP)  (cytosol)
   Genes: WP_079218774.1 or WP_079219122.1

32. Enoyl-[acyl-carrier-protein] reductase (NADPH) (n-C18:0), EC 1.3.1.10
   H+ + Nicotinamide adenine dinucleotide phosphate - reduced + Trans-octadec-2-enoyl-[acyl-carrier protein] → Nicotinamide adenine dinucleotide phosphate + Octadecanoyl-ACP (n-C18:0ACP)  (cytosol)
   Genes: WP_079218774.1

33. Acyl-[acyl-carrier-protein] synthetase (n-C14:0), EC 6.2.1.20
   Acyl carrier protein + ATP + Tetradecanoate (n-C14:0) → AMP + Myristoyl-ACP (n-C14:0ACP) + Diphosphate  (cytosol)
   Genes: WP_079215716.1

34. Acyl-[acyl-carrier-protein] synthetase  (n-C14:1), EC 6.2.1.20
   Acyl carrier protein + ATP + Tetradecenoate (n-C14:1) → AMP + Diphosphate + Cis-tetradec-7-enoyl-[acyl-carrier protein] (n-C14:1)  (cytosol)
   Genes: WP_079215716.1

35. 3-oxoacyl-[acyl-carrier-protein] synthase (n-C16:1), EC 2.3.1.41
   H+ + Malonyl-[acyl-carrier protein] + Cis-tetradec-7-enoyl-[acyl-carrier protein] (n-C14:1) → 3-oxo-cis-palm-9-eoyl-[acyl-carrier protein] + Acyl carrier protein + CO2  (cytosol)
   Genes: WP_079215346.1

36. 3-oxoacyl-[acyl-carrier-protein] reductase (n-C16:1), EC 1.1.1.100
   3-oxo-cis-palm-9-eoyl-[acyl-carrier protein] + H+ + Nicotinamide adenine dinucleotide phosphate - reduced → (R)-3-hydroxy-cis-palm-9-eoyl-[acyl-carrier protein] + Nicotinamide adenine dinucleotide phosphate  (cytosol)
   Genes: WP_079214461.1 or WP_079215347.1 or WP_079215490.1 or WP_079215994.1

37. 3-hydroxyacyl-[acyl-carrier-protein] dehydratase (n-C16:1), EC 4.2.1.61
   (R)-3-hydroxy-cis-palm-9-eoyl-[acyl-carrier protein] → H2O + Trans-3-cis-9-palmitoleoyl-[acyl-carrier protein]  (cytosol)
   Genes: WP_079215120.1

38. Enoyl-[acyl-carrier-protein] reductase (NADH) (n-C16:1), EC 1.3.1.9
   H+ + Nicotinamide adenine dinucleotide - reduced + Trans-3-cis-9-palmitoleoyl-[acyl-carrier protein] → Cis-hexadec-9-enoyl-[acyl-carrier protein] (n-C16:1) + Nicotinamide adenine dinucleotide  (cytosol)
   Genes: WP_079218774.1 or WP_079219122.1

39. 3-oxoacyl-[acyl-carrier-protein] synthase (n-C18:1), EC 2.3.1.179
   H+ + Cis-hexadec-9-enoyl-[acyl-carrier protein] (n-C16:1) + Malonyl-[acyl-carrier protein] → 3-oxo-cis-vacc-11-enoyl-[acyl-carrier protein] + Acyl carrier protein + CO2  (cytosol)
   Genes: WP_079215346.1

40. 3-oxoacyl-[acyl-carrier-protein] reductase (n-C18:1), EC 1.1.1.100
   3-oxo-cis-vacc-11-enoyl-[acyl-carrier protein] + H+ + Nicotinamide adenine dinucleotide phosphate - reduced → (R)-3-hydroxy-cis-vacc-11-enoyl-[acyl-carrier protein] + Nicotinamide adenine dinucleotide phosphate  (cytosol)
   Genes: WP_079214461.1 or WP_079215347.1 or WP_079215490.1 or WP_079215994.1

41. 3-hydroxyacyl-[acyl-carrier-protein] dehydratase (n-C18:1), EC 4.2.1.61
   (R)-3-hydroxy-cis-vacc-11-enoyl-[acyl-carrier protein] → H2O + Trans-3-cis-11-vacceoyl-[acyl-carrier protein]  (cytosol)
   Genes: WP_079215120.1

42. Enoyl-[acyl-carrier-protein] reductase (NADH) (n-C18:1), EC 1.3.1.9
   H+ + Nicotinamide adenine dinucleotide - reduced + Trans-3-cis-11-vacceoyl-[acyl-carrier protein] → Nicotinamide adenine dinucleotide + Cis-octadec-11-enoyl-[acyl-carrier protein] (n-C18:1)  (cytosol)
   Genes: WP_079218774.1 or WP_079219122.1

43. Enoyl-[acyl-carrier-protein] reductase (NADPH) (n-C18:1), EC 1.3.1.10
   H+ + Nicotinamide adenine dinucleotide phosphate - reduced + Trans-3-cis-11-vacceoyl-[acyl-carrier protein] → Nicotinamide adenine dinucleotide phosphate + Cis-octadec-11-enoyl-[acyl-carrier protein] (n-C18:1)  (cytosol)
   Genes: WP_079218774.1

44. Acyl-[acyl-carrier-protein] synthetase  (n-C16:0), EC 6.2.1.20
   Acyl carrier protein + ATP + Hexadecanoate (n-C16:0) → AMP + Palmitoyl-ACP (n-C16:0ACP) + Diphosphate  (cytosol)
   Genes: WP_079215716.1

45. Acyl-[acyl-carrier-protein] synthetase  (n-C16:1)
   Acyl carrier protein + ATP + Hexadecenoate (n-C16:1) → AMP + Cis-hexadec-9-enoyl-[acyl-carrier protein] (n-C16:1) + Diphosphate  (cytosol)
   Genes: WP_079215716.1

46. Acyl-[acyl-carrier-protein] synthetase  (n-C18:1)
   Acyl carrier protein + ATP + Octadecenoate (n-C18:1) → AMP + Cis-octadec-11-enoyl-[acyl-carrier protein] (n-C18:1) + Diphosphate  (cytosol)
   Genes: WP_079215716.1

47. Acyl-[acyl-carrier-protein] synthetase  (n-C18:0), EC 6.2.1.20
   Acyl carrier protein + ATP + Octadecanoate (n-C18:0) → AMP + Octadecanoyl-ACP (n-C18:0ACP) + Diphosphate  (cytosol)
   Genes: WP_079215716.1

48. Acyl-[acyl-carrier-protein] synthetase  (n-C12:0), EC 6.2.1.
   Acyl carrier protein + ATP + Dodecanoate (n-C12:0) → AMP + Dodecanoyl-ACP (n-C12:0ACP) + Diphosphate  (cytosol)
   Genes: WP_079215716.1

49. Acyl-[acyl-carrier-protein] synthetase  (n-C10:0), EC 6.2.1.20
   Acyl carrier protein + ATP + Decanoate (n-C10:0) → AMP + Decanoyl-ACP (n-C10:0ACP) + Diphosphate  (cytosol)
   Genes: WP_079215716.1

50. Fatty-acyl-ACP hydrolase, EC 3.1.2.21
   Decanoyl-ACP (n-C10:0ACP) + H2O → Acyl carrier protein + Decanoate (n-C10:0) + H+  (cytosol)

51. Acyl-[acyl-carrier-protein] synthetase  (n-C8:0), EC 6.2.1.
   Acyl carrier protein + ATP + Octanoate (n-C8:0) → AMP + Octanoyl-ACP (n-C8:0ACP) + Diphosphate  (cytosol)
   Genes: WP_079215716.1

52. Fatty-acyl-ACP hydrolase, EC 3.1.2.21
   H2O + Octanoyl-ACP (n-C8:0ACP) → Acyl carrier protein + H+ + Octanoate (n-C8:0)  (cytosol)

53. Enoyl-[acyl-carrier-protein] reductase (NADPH) (n-C16:1), EC 1.3.1.10
   H+ + Nicotinamide adenine dinucleotide phosphate - reduced + Trans-3-cis-9-palmitoleoyl-[acyl-carrier protein] → Cis-hexadec-9-enoyl-[acyl-carrier protein] (n-C16:1) + Nicotinamide adenine dinucleotide phosphate  (cytosol)
   Genes: WP_079218774.1

54. Enoyl-[acyl-carrier-protein] reductase (NADPH) (n-C16:0), EC 1.3.1.10
   H+ + Nicotinamide adenine dinucleotide phosphate - reduced + Trans-Hexadec-2-enoyl-[acyl-carrier protein] → Nicotinamide adenine dinucleotide phosphate + Palmitoyl-ACP (n-C16:0ACP)  (cytosol)
   Genes: WP_079218774.1

55. Enoyl-[acyl-carrier-protein] reductase (NADPH) (n-C14:0), EC 2.3.1.86
   H+ + Nicotinamide adenine dinucleotide phosphate - reduced + Trans-Tetradec-2-enoyl-[acyl-carrier protein] → Myristoyl-ACP (n-C14:0ACP) + Nicotinamide adenine dinucleotide phosphate  (cytosol)
   Genes: WP_079218774.1

56. Enoyl-[acyl-carrier-protein] reductase (NADPH) (n-C12:0), EC 2.3.1.86
   H+ + Nicotinamide adenine dinucleotide phosphate - reduced + Trans-Dodec-2-enoyl-[acyl-carrier protein] → Dodecanoyl-ACP (n-C12:0ACP) + Nicotinamide adenine dinucleotide phosphate  (cytosol)
   Genes: WP_079218774.1

57. Enoyl-[acyl-carrier-protein] reductase (NADPH) (n-C10:0), EC 2.3.1.86
   H+ + Nicotinamide adenine dinucleotide phosphate - reduced + Trans-Dec-2-enoyl-[acyl-carrier protein] → Decanoyl-ACP (n-C10:0ACP) + Nicotinamide adenine dinucleotide phosphate  (cytosol)
   Genes: WP_079218774.1

58. Trans-2-decenoyl-ACP isomerase
   Trans-Dec-2-enoyl-[acyl-carrier protein] ⇌ Cis-dec-3-enoyl-[acyl-carrier protein] (n-C10:1)  (cytosol)

59. 3-oxoacyl-[acyl-carrier-protein] synthase (n-C12:1), EC 2.3.1.41
   Cis-dec-3-enoyl-[acyl-carrier protein] (n-C10:1) + H+ + Malonyl-[acyl-carrier protein] → 3-oxo-cis-dodec-5-enoyl-[acyl-carrier protein] + Acyl carrier protein + CO2  (cytosol)
   Genes: WP_079215346.1

60. 3-oxoacyl-[acyl-carrier-protein] reductase (n-C12:1), EC 1.1.1.100
   3-oxo-cis-dodec-5-enoyl-[acyl-carrier protein] + H+ + Nicotinamide adenine dinucleotide phosphate - reduced → (R)-3-hydroxy-cis-dodec-5-enoyl-[acyl-carrier protein] + Nicotinamide adenine dinucleotide phosphate  (cytosol)
   Genes: WP_079214461.1 or WP_079215347.1 or WP_079215490.1 or WP_079215994.1

61. 3-hydroxyacyl-[acyl-carrier-protein] dehydratase (n-C12:1), EC 4.2.1.61
   (R)-3-hydroxy-cis-dodec-5-enoyl-[acyl-carrier protein] → H2O + Trans-3-cis-5-dodecenoyl-[acyl-carrier protein]  (cytosol)
   Genes: WP_079215120.1

62. Enoyl-[acyl-carrier-protein] reductase (NADH) (n-C12:1), EC 1.3.1.9
   H+ + Nicotinamide adenine dinucleotide - reduced + Trans-3-cis-5-dodecenoyl-[acyl-carrier protein] → Cis-dodec-5-enoyl-[acyl-carrier protein] (n-C12:1) + Nicotinamide adenine dinucleotide  (cytosol)
   Genes: WP_079218774.1 or WP_079219122.1

63. 3-oxoacyl-[acyl-carrier-protein] synthase (n-C14:1), EC 2.3.1.41
   Cis-dodec-5-enoyl-[acyl-carrier protein] (n-C12:1) + H+ + Malonyl-[acyl-carrier protein] → 3-oxo-cis-myristol-7-eoyl-[acyl-carrier protein] + Acyl carrier protein + CO2  (cytosol)
   Genes: WP_079215346.1

64. 3-oxoacyl-[acyl-carrier-protein] reductase (n-C14:1), EC 1.1.1.100
   3-oxo-cis-myristol-7-eoyl-[acyl-carrier protein] + H+ + Nicotinamide adenine dinucleotide phosphate - reduced → (R)-3-hydroxy-cis-myristol-7-eoyl-[acyl-carrier protein] + Nicotinamide adenine dinucleotide phosphate  (cytosol)
   Genes: WP_079214461.1 or WP_079215347.1 or WP_079215490.1 or WP_079215994.1

65. 3-hydroxyacyl-[acyl-carrier-protein] dehydratase (n-C14:1), EC 4.2.1.61
   (R)-3-hydroxy-cis-myristol-7-eoyl-[acyl-carrier protein] → H2O + Trans-3-cis-7-myristoleoyl-[acyl-carrier protein]  (cytosol)
   Genes: WP_079215120.1

66. Enoyl-[acyl-carrier-protein] reductase (NADH) (n-C14:1), EC 1.3.1.9
   H+ + Nicotinamide adenine dinucleotide - reduced + Trans-3-cis-7-myristoleoyl-[acyl-carrier protein] → Nicotinamide adenine dinucleotide + Cis-tetradec-7-enoyl-[acyl-carrier protein] (n-C14:1)  (cytosol)
   Genes: WP_079218774.1 or WP_079219122.1

67. Enoyl-[acyl-carrier-protein] reductase (NADPH) (n-C14:1), EC 1.3.1.10
   H+ + Nicotinamide adenine dinucleotide phosphate - reduced + Trans-3-cis-7-myristoleoyl-[acyl-carrier protein] → Nicotinamide adenine dinucleotide phosphate + Cis-tetradec-7-enoyl-[acyl-carrier protein] (n-C14:1)  (cytosol)
   Genes: WP_079218774.1

68. Enoyl-[acyl-carrier-protein] reductase (NADPH) (n-C12:1), EC 1.3.1.10
   H+ + Nicotinamide adenine dinucleotide phosphate - reduced + Trans-3-cis-5-dodecenoyl-[acyl-carrier protein] → Cis-dodec-5-enoyl-[acyl-carrier protein] (n-C12:1) + Nicotinamide adenine dinucleotide phosphate  (cytosol)
   Genes: WP_079218774.1

69. Enoyl-[acyl-carrier-protein] reductase (NADPH) (n-C8:0), EC 2.3.1.86
   H+ + Nicotinamide adenine dinucleotide phosphate - reduced + Trans-Oct-2-enoyl-[acyl-carrier protein] → Nicotinamide adenine dinucleotide phosphate + Octanoyl-ACP (n-C8:0ACP)  (cytosol)
   Genes: WP_079218774.1

70. Enoyl-[acyl-carrier-protein] reductase (NADPH) (n-C6:0), EC 2.3.1.86
   H+ + Nicotinamide adenine dinucleotide phosphate - reduced + Trans-Hex-2-enoyl-[acyl-carrier protein] → Hexanoyl-ACP (n-C6:0ACP) + Nicotinamide adenine dinucleotide phosphate  (cytosol)
   Genes: WP_079218774.1

71. Enoyl-[acyl-carrier-protein] reductase (NADPH) (n-C4:0), EC 2.3.1.86
   But-2-enoyl-[acyl-carrier protein] + H+ + Nicotinamide adenine dinucleotide phosphate - reduced → Butyryl-ACP (n-C4:0ACP) + Nicotinamide adenine dinucleotide phosphate  (cytosol)
   Genes: WP_079218774.1

72. D-alanine-D-alanine ligase (reversible), EC 6.3.2.4
   2 D-Alanine + ATP ⇌ ADP + D-Alanyl-D-alanine + H+ + Phosphate  (cytosol)
   Genes: WP_079217111.1

73. UDP-N-acetylmuramoyl-L-alanyl-D-glutamyl-meso-2,6-diaminopimeloyl-D-alanyl-D-alanine synthetase, EC 6.3.2.10
   D-Alanyl-D-alanine + ATP + UDP-N-acetylmuramoyl-L-alanyl-D-gamma-glutamyl-meso-2,6-diaminopimelate → ADP + H+ + Phosphate + UDP-N-acetylmuramoyl-L-alanyl-D-glutamyl-meso-2,6-diaminopimeloyl-D-alanyl-D-alanine  (cytosol)
   Genes: WP_079217117.1

74. Phospho-N-acetylmuramoyl-pentapeptide-transferase (meso-2,6-diaminopimelate), EC 2.7.8.13
   Undecaprenyl phosphate + UDP-N-acetylmuramoyl-L-alanyl-D-glutamyl-meso-2,6-diaminopimeloyl-D-alanyl-D-alanine → Undecaprenyl-diphospho-N-acetylmuramoyl-L-alanyl-D-glutamyl-meso-2,6-diaminopimeloyl-D-alanyl-D-alanine + UMP  (cytosol)
   Genes: WP_079217116.1

75. UDP-N-acetylglucosamine-N-acetylmuramyl-(pentapeptide)pyrophosphoryl-undecaprenol N-acetylglucosamine transferase, EC 2.4.1.227
   UDP-N-acetyl-D-glucosamine + Undecaprenyl-diphospho-N-acetylmuramoyl-L-alanyl-D-glutamyl-meso-2,6-diaminopimeloyl-D-alanyl-D-alanine → H+ + Undecaprenyl-diphospho-N-acetylmuramoyl-(N-acetylglucosamine)-L-ala-D-glu-meso-2,6-diaminopimeloyl-D-ala-D-ala + UDP  (cytosol)
   Genes: WP_079217113.1

76. Ethanolamine ammonia-lyase, EC 4.3.1.7
   Ethanolamine → Acetaldehyde + Ammonium  (cytosol)
   Genes: WP_079214840.1 and WP_079219059.1

77. Fatty-acid-CoA ligase (decanoate transport via vectoral Co-A coupling)
   ATP [cytosol] + Coenzyme A [cytosol] + Decanoate (n-C10:0) [periplasm] + H+ [periplasm] → AMP [cytosol] + Decanoyl-CoA (n-C10:0CoA) [cytosol] + H+ [cytosol] + Diphosphate [cytosol]
   Genes: WP_079214242.1 or WP_079216074.1 or WP_079218001.1 or WP_079218280.1 or WP_079219326.1

78. Fatty-acid-CoA ligase (dodecanoate transport via vectoral Co-A coupling)
   ATP [cytosol] + Coenzyme A [cytosol] + Dodecanoate (n-C12:0) [periplasm] + H+ [periplasm] → AMP [cytosol] + Dodecanoyl-CoA (n-C12:0CoA) [cytosol] + H+ [cytosol] + Diphosphate [cytosol]
   Genes: WP_079214242.1 or WP_079216074.1 or WP_079218001.1 or WP_079218280.1 or WP_079219326.1

79. Fatty-acid-CoA ligase (tetradecanoate transport via vectoral Co-A coupling)
   ATP [cytosol] + Coenzyme A [cytosol] + H+ [periplasm] + Tetradecanoate (n-C14:0) [periplasm] → AMP [cytosol] + H+ [cytosol] + Diphosphate [cytosol] + Tetradecanoyl-CoA (n-C14:0CoA) [cytosol]
   Genes: WP_079214242.1 or WP_079216074.1 or WP_079218001.1 or WP_079218280.1 or WP_079219326.1

80. Fatty-acid-CoA thioesterase (tetradecanoate), EC 3.1.2.2
   H2O + Tetradecanoyl-CoA (n-C14:0CoA) → Coenzyme A + H+ + Tetradecanoate (n-C14:0)  (cytosol)
   Genes: WP_079214696.1

81. Fatty-acid-CoA ligase (tetradecenoate transport via vectoral Co-A coupling)
   ATP [cytosol] + Coenzyme A [cytosol] + H+ [periplasm] + Tetradecenoate (n-C14:1) [periplasm] → AMP [cytosol] + H+ [cytosol] + Diphosphate [cytosol] + Tetradecenoyl-CoA (n-C14:1CoA) [cytosol]
   Genes: WP_079214242.1 or WP_079218001.1 or WP_079218280.1 or WP_079219326.1

82. Fatty-acid-CoA ligase (hexadecanoate transport via vectoral Co-A coupling)
   ATP [cytosol] + Coenzyme A [cytosol] + H+ [periplasm] + Hexadecanoate (n-C16:0) [periplasm] → AMP [cytosol] + H+ [cytosol] + Palmitoyl-CoA (n-C16:0CoA) [cytosol] + Diphosphate [cytosol]
   Genes: WP_079214242.1 or WP_079216074.1 or WP_079218001.1 or WP_079218280.1 or WP_079219326.1

83. Fatty-acid-CoA thioesterase (hexadecanoate), EC 3.1.2.22
   H2O + Palmitoyl-CoA (n-C16:0CoA) → Coenzyme A + H+ + Hexadecanoate (n-C16:0)  (cytosol)
   Genes: WP_079214696.1

84. Fatty-acid-CoA ligase (hexadecenoate transport via vectoral Co-A coupling)
   ATP [cytosol] + Coenzyme A [cytosol] + H+ [periplasm] + Hexadecenoate (n-C16:1) [periplasm] → AMP [cytosol] + H+ [cytosol] + Hexadecenoyl-CoA (n-C16:1CoA) [cytosol] + Diphosphate [cytosol]
   Genes: WP_079214242.1 or WP_079218001.1 or WP_079218280.1 or WP_079219326.1

85. Fatty-acid-CoA thioesterase (hexadecenoate)
   H2O + Hexadecenoyl-CoA (n-C16:1CoA) → Coenzyme A + H+ + Hexadecenoate (n-C16:1)  (cytosol)
   Genes: WP_079214696.1

86. Fatty-acid-CoA ligase (octadecanoate transport via vectoral Co-A coupling)
   ATP [cytosol] + Coenzyme A [cytosol] + H+ [periplasm] + Octadecanoate (n-C18:0) [periplasm] → AMP [cytosol] + H+ [cytosol] + Diphosphate [cytosol] + Stearoyl-CoA (n-C18:0CoA) [cytosol]
   Genes: WP_079214242.1 or WP_079218001.1 or WP_079218280.1 or WP_079219326.1

87. Fatty-acid-CoA ligase (octadecenoate transport via vectoral Co-A coupling)
   ATP [cytosol] + Coenzyme A [cytosol] + H+ [periplasm] + Octadecenoate (n-C18:1) [periplasm] → AMP [cytosol] + H+ [cytosol] + Octadecenoyl-CoA (n-C18:1CoA) [cytosol] + Diphosphate [cytosol]
   Genes: WP_079214242.1 or WP_079218001.1 or WP_079218280.1 or WP_079219326.1

88. Fatty-acid-CoA ligase (hexanoate transport via vectoral Co-A coupling)
   ATP [cytosol] + Coenzyme A [cytosol] + H+ [periplasm] + Hexanoate (n-C6:0) [periplasm] → AMP [cytosol] + H+ [cytosol] + Hexanoyl-CoA (n-C6:0CoA) [cytosol] + Diphosphate [cytosol]
   Genes: WP_079214242.1 or WP_079216074.1 or WP_079218001.1 or WP_079218280.1 or WP_079219326.1

89. Fatty-acid-CoA ligase (octanoate transport via vectoral Co-A coupling)
   ATP [cytosol] + Coenzyme A [cytosol] + H+ [periplasm] + Octanoate (n-C8:0) [periplasm] → AMP [cytosol] + H+ [cytosol] + Octanoyl-CoA (n-C8:0CoA) [cytosol] + Diphosphate [cytosol]
   Genes: WP_079214242.1 or WP_079216074.1 or WP_079218001.1 or WP_079218280.1 or WP_079219326.1

90. Glucosamine-1-phosphate N-acetyltransferase, EC 2.3.1.157
   Acetyl-CoA + D-Glucosamine 1-phosphate → N-Acetyl-D-glucosamine 1-phosphate + Coenzyme A + H+  (cytosol)
   Genes: WP_079217847.1

91. UDP-N-acetylglucosamine diphosphorylase, EC 2.7.7.23
   N-Acetyl-D-glucosamine 1-phosphate + H+ + UTP → Diphosphate + UDP-N-acetyl-D-glucosamine  (cytosol)
   Genes: WP_079217847.1

92. UDP-N-acetylglucosamine 1-carboxyvinyltransferase, EC 2.5.1.7
   Phosphoenolpyruvate + UDP-N-acetyl-D-glucosamine → Phosphate + UDP-N-acetyl-3-O-(1-carboxyvinyl)-D-glucosamine  (cytosol)
   Genes: WP_079218095.1

93. UDP-N-acetylenolpyruvoylglucosamine reductase, EC 1.3.1.98
   H+ + Nicotinamide adenine dinucleotide phosphate - reduced + UDP-N-acetyl-3-O-(1-carboxyvinyl)-D-glucosamine → Nicotinamide adenine dinucleotide phosphate + UDP-N-acetylmuramate  (cytosol)
   Genes: WP_079215816.1

94. UDP-N-acetylmuramoyl-L-alanine synthetase, EC 6.3.2.8
   L-Alanine + ATP + UDP-N-acetylmuramate → ADP + H+ + Phosphate + UDP-N-acetylmuramoyl-L-alanine  (cytosol)
   Genes: WP_079217112.1

95. UDP-N-acetylmuramoyl-L-alanyl-D-glutamate synthetase, EC 6.3.2.9
   ATP + D-Glutamate + UDP-N-acetylmuramoyl-L-alanine → ADP + H+ + Phosphate + UDP-N-acetylmuramoyl-L-alanyl-D-glutamate  (cytosol)
   Genes: WP_079217115.1

96. UDP-N-acetylmuramoyl-L-alanyl-D-glutamyl-meso-2,6-diaminopimelate synthetase, EC 6.3.2.13
   Meso-2,6-Diaminoheptanedioate + ATP + UDP-N-acetylmuramoyl-L-alanyl-D-glutamate → ADP + H+ + Phosphate + UDP-N-acetylmuramoyl-L-alanyl-D-gamma-glutamyl-meso-2,6-diaminopimelate  (cytosol)
   Genes: WP_079217118.1

97. Alpha-D-glucose cytidylyltransferase, EC 2.7.7.33
   CTP + D-Glucose 1-phosphate + H+ ⇌ Diphosphate + CDP-glucose  (cytosol)
   Genes: WP_079217858.1

98. CDP glucose 4 6 dehydratase, EC 4.2.1.45
   CDP-glucose → H2O + CDP-4-dehydro-6-deoxy-D-glucose  (cytosol)

99. CDP 4 dehydro 6 deoxyglucose reductase
   H+ + Nicotinamide adenine dinucleotide - reduced + CDP-4-dehydro-6-deoxy-D-glucose → H2O + Nicotinamide adenine dinucleotide + CDP-4-dehydro-3-6-dideoxy-D-glucose  (cytosol)

100. CDP abequose synthase
   H+ + Nicotinamide adenine dinucleotide - reduced + CDP-4-dehydro-3-6-dideoxy-D-glucose → Nicotinamide adenine dinucleotide + CDP-abequose  (cytosol)

101. Glucose-1-phosphate thymidylyltransferase, EC 2.7.7.24
   DTTP + D-Glucose 1-phosphate + H+ → DTDPglucose + Diphosphate  (cytosol)
   Genes: WP_079217858.1 or WP_079217864.1

102. DTDPglucose 4,6-dehydratase, EC 4.2.1.46
   DTDPglucose → DTDP-4-dehydro-6-deoxy-D-glucose + H2O  (cytosol)
   Genes: WP_079215516.1 or WP_079216957.1 or WP_079217865.1 or WP_079217867.1

103. DTDP-4-dehydrorhamnose 3,5-epimerase, EC 5.1.3.13
   DTDP-4-dehydro-6-deoxy-D-glucose → DTDP-4-dehydro-6-deoxy-L-mannose  (cytosol)
   Genes: WP_079217859.1 or WP_079217863.1

104. DTDP-4-dehydrorhamnose reductase, EC 1.1.1.133
   DTDP-4-dehydro-6-deoxy-L-mannose + H+ + Nicotinamide adenine dinucleotide phosphate - reduced → DTDP-L-rhamnose + Nicotinamide adenine dinucleotide phosphate  (cytosol)
   Genes: WP_079217862.1

105. UTP-glucose-1-phosphate uridylyltransferase (irreversible), EC 2.7.7.9
   D-Glucose 1-phosphate + H+ + UTP → Diphosphate + UDPglucose  (cytosol)
   Genes: WP_079214702.1 or WP_079219100.1

106. UDPglucose 6-dehydrogenase, EC 1.1.1.22
   H2O + 2 Nicotinamide adenine dinucleotide + UDPglucose → 3 H+ + 2 Nicotinamide adenine dinucleotide - reduced + UDP-D-glucuronate  (cytosol)
   Genes: WP_079218487.1

107. Glutamine-fructose-6-phosphate transaminase, EC 2.6.1.16
   D-Fructose 6-phosphate + L-Glutamine → D-Glucosamine 6-phosphate + L-Glutamate  (cytosol)
   Genes: WP_079217845.1 or WP_079219270.1

108. Phosphoglucosamine mutase, EC 5.4.2.10
   D-Glucosamine 1-phosphate ⇌ D-Glucosamine 6-phosphate  (cytosol)
   Genes: WP_079214705.1 or WP_079215858.1

109. Glutamate racemase, EC 5.1.1.3
   D-Glutamate ⇌ L-Glutamate  (cytosol)
   Genes: WP_079218887.1

110. Mannose-1-phosphate guanylyltransferase (GDP), EC 2.7.7.22
   GDP + H+ + D-Mannose 1-phosphate → GDP-D-mannose + Phosphate  (cytosol)
   Genes: WP_079215290.1 or WP_079216716.1

111. GDP-mannose mannosyl hydrolase
   GDP-D-mannose + H2O → GDP + H+ + D-Mannose  (cytosol)
   Genes: WP_079215494.1

112. Myo-inositol 1-phosphatase, EC 3.1.3.25
   H2O + 1D-myo-Inositol 1-phosphate → Myo-Inositol + Phosphate  (cytosol)
   Genes: WP_079214354.1

113. O-antigen Acetyl-Transferase
   Acetyl-CoA + Undecaprenyl diphosphate galactose-rhamnose-mannose-abequose → Coenzyme A + Undecaprenyl diphosphate galactose-rhamnose-mannose-abequose-acetyl  (cytosol)

114. Undecaprenyl-diphosphatase
   H2O + Undecaprenyl diphosphate → H+ + Phosphate + Undecaprenyl phosphate  (cytosol)
   Genes: WP_079216937.1 or WP_079216938.1 or WP_079218426.1

Genes: WP_079215120.1, WP_079214461.1, WP_079215347.1, WP_079215490.1, WP_079215994.1, WP_079215346.1, WP_079215716.1, WP_079217111.1, WP_079218774.1, WP_079219122.1, WP_079214840.1, WP_079219059.1, WP_079214696.1, WP_079214242.1, WP_079216074.1, WP_079218001.1, WP_079218280.1, WP_079219326.1, WP_079217847.1, WP_079217858.1, WP_079217864.1, WP_079214702.1, WP_079219100.1, WP_079215494.1, WP_079217845.1, WP_079219270.1, WP_079218887.1, WP_079215290.1, WP_079216716.1, WP_079214354.1, WP_079217116.1, WP_079214705.1, WP_079215858.1, WP_079217859.1, WP_079217863.1, WP_079217862.1, WP_079215516.1, WP_079216957.1, WP_079217865.1, WP_079217867.1, WP_079217118.1, WP_079218095.1, WP_079217113.1, WP_079217115.1, WP_079217112.1, WP_079215816.1, WP_079216937.1, WP_079216938.1, WP_079218426.1, WP_079218487.1, WP_079217117.1